Histidine biosynthesis in Silvanigrella aquatica MWH-Nonnen-W8red

Genome GCF_001907975.1 (Bdellovibrionota); 3 of 11 orthologous groups present.

- PrsA, Phosphoribosylpyrophosphate synthetase (COG0462; EC 2.7.6.1): AXG55_RS08220 (WP_148697642.1, 313 aa)
- HisF, Imidazole glycerol-phosphate, synthase subunit (COG0107; EC 4.3.2.10): AXG55_RS11805 (WP_148698312.1, 287 aa)
- HisH, Imidazole glycerol-phosphate synthase, glutamine amidotransferase subunit (COG0118; EC 4.3.2.10): AXG55_RS11810 (WP_148698313.1, 216 aa)
Not found in this genome: HisG (COG0040), HisI2 (COG0140), HisI1 (COG0139), HisA (COG0106), HisB2 (COG0131), HisB1/GmhB (COG0241), HIS2 (COG1387), HisD (COG0141)
